MapMan bin: Carbohydrate metabolism > gluconeogenesis > pyruvate orthophosphate dikinase activity > pyruvate orthophosphate dikinase
Species: Davidia involucrata
Database: MapMan bin assignment (PLAZA 5.0)
Identifier: 3.10.2.1
Parent bin: Carbohydrate metabolism > gluconeogenesis > pyruvate orthophosphate dikinase activity

Genes assigned to this bin (1):
- Dinv44455
